A KEGG organism pathway
Organism: Nonlabens sp. MB-3u-79 (Prokaryotes > Bacteria > Bacteroidota > Nonlabens)
Projected from a reference pathway through KEGG orthologs, so not all of it need apply to this organism.

## Reactions
* UDP-N-acetyl-alpha-D-glucosamine => UDP-N-acetyl-3-(1-carboxyvinyl)-D-glucosamine. Phosphoenolpyruvate + UDP-N-acetyl-alpha-D-glucosamine <=> UDP-N-acetyl-3-(1-carboxyvinyl)-D-glucosamine + Orthophosphate (R00660, EC 2.5.1.7). Catalysed by UDP-N-acetylglucosamine 1-carboxyvinyltransferase: murA (CW736_10660).
* UDP-N-acetyl-3-(1-carboxyvinyl)-D-glucosamine => UDP-N-acetylmuramate. UDP-N-acetylmuramate + NAD+ <=> UDP-N-acetyl-3-(1-carboxyvinyl)-D-glucosamine + NADH + H+ (R03191, EC 1.3.1.98). Catalysed by UDP-N-acetylmuramate dehydrogenase: CW736_07165.
* UDP-N-acetylmuramate => UDP-N-acetylmuramoyl-L-alanine. ATP + UDP-N-acetylmuramate + L-Alanine <=> ADP + Orthophosphate + UDP-N-acetylmuramoyl-L-alanine (R03193, EC 6.3.2.8). Catalysed by UDP-N-acetylmuramate--alanine ligase: CW736_06875.
* UDP-N-acetylmuramoyl-L-alanine => UDP-N-acetylmuramoyl-L-alanyl-D-glutamate. ATP + UDP-N-acetylmuramoyl-L-alanine + D-Glutamate <=> ADP + Orthophosphate + UDP-N-acetylmuramoyl-L-alanyl-D-glutamate (R02783, EC 6.3.2.9). Catalysed by UDP-N-acetylmuramoylalanine--D-glutamate ligase: murD (CW736_06860).
* UDP-N-acetylmuramoyl-L-alanyl-gamma-D-glutamyl-L-lysine + D-Alanyl-D-alanine => UDPMurNAc(oyl-L-Ala-D-gamma-Glu-L-Lys-D-Ala-D-Ala). ATP + UDP-N-acetylmuramoyl-L-alanyl-gamma-D-glutamyl-L-lysine + D-Alanyl-D-alanine <=> ADP + Orthophosphate + UDPMurNAc(oyl-L-Ala-D-gamma-Glu-L-Lys-D-Ala-D-Ala) (R04573, EC 6.3.2.10). Catalysed by UDP-N-acetylmuramoyl-tripeptide--D-alanyl-D-alanine ligase: CW736_02230.
* UDPMurNAc(oyl-L-Ala-D-gamma-Glu-L-Lys-D-Ala-D-Ala) + di-trans,poly-cis-Undecaprenyl phosphate => MurAc(oyl-L-Ala-D-gamma-Glu-L-Lys-D-Ala-D-Ala)-diphospho-undecaprenol. UDPMurNAc(oyl-L-Ala-D-gamma-Glu-L-Lys-D-Ala-D-Ala) + di-trans,poly-cis-Undecaprenyl phosphate <=> UMP + MurAc(oyl-L-Ala-D-gamma-Glu-L-Lys-D-Ala-D-Ala)-diphospho-undecaprenol (R05629, EC 2.7.8.13). Catalysed by phospho-N-acetylmuramoyl-pentapeptide-transferase: CW736_06855.
* MurAc(oyl-L-Ala-D-gamma-Glu-L-Lys-D-Ala-D-Ala)-diphospho-undecaprenol => Undecaprenyl-diphospho-N-acetylmuramoyl-(N-acetylglucosamine)-L-alanyl-gamma-D-glutamyl-L-lysyl-D-alanyl-D-alanine. MurAc(oyl-L-Ala-D-gamma-Glu-L-Lys-D-Ala-D-Ala)-diphospho-undecaprenol + UDP-N-acetyl-alpha-D-glucosamine <=> Undecaprenyl-diphospho-N-acetylmuramoyl-(N-acetylglucosamine)-L-alanyl-gamma-D-glutamyl-L-lysyl-D-alanyl-D-alanine + UDP (R05662, EC 2.4.1.227). Catalysed by UDP-N-acetylglucosamine--N-acetylmuramyl-(pentapeptide) pyrophosphoryl-undecaprenol N-acetylglucosamine transferase: murG (CW736_06870).
* UDP-N-acetylmuramoyl-L-alanyl-D-glutamate => UDP-N-acetylmuramoyl-L-alanyl-gamma-D-glutamyl-meso-2,6-diaminopimelate. ATP + UDP-N-acetylmuramoyl-L-alanyl-D-glutamate + meso-2,6-Diaminoheptanedioate <=> ADP + Orthophosphate + UDP-N-acetylmuramoyl-L-alanyl-gamma-D-glutamyl-meso-2,6-diaminopimelate (R02788, EC 6.3.2.13). Catalysed by UDP-N-acetylmuramoyl-L-alanyl-D-glutamate--2,6-diaminopimelate ligase: CW736_06850.
* UDP-N-acetylmuramoyl-L-alanyl-gamma-D-glutamyl-meso-2,6-diaminopimelate + D-Alanyl-D-alanine => UDP-N-acetylmuramoyl-L-alanyl-D-glutamyl-6-carboxy-L-lysyl-D-alanyl-D-alanine. ATP + UDP-N-acetylmuramoyl-L-alanyl-gamma-D-glutamyl-meso-2,6-diaminopimelate + D-Alanyl-D-alanine <=> ADP + Orthophosphate + UDP-N-acetylmuramoyl-L-alanyl-D-glutamyl-6-carboxy-L-lysyl-D-alanyl-D-alanine (R04617, EC 6.3.2.10). Catalysed by UDP-N-acetylmuramoyl-tripeptide--D-alanyl-D-alanine ligase: CW736_02230.
* UDP-N-acetylmuramoyl-L-alanyl-D-glutamyl-6-carboxy-L-lysyl-D-alanyl-D-alanine + di-trans,poly-cis-Undecaprenyl phosphate => Undecaprenyl-diphospho-N-acetylmuramoyl-L-alanyl-D-glutamyl-meso-2,6-diaminopimeloyl-D-alanyl-D-alanine. UDP-N-acetylmuramoyl-L-alanyl-D-glutamyl-6-carboxy-L-lysyl-D-alanyl-D-alanine + di-trans,poly-cis-Undecaprenyl phosphate <=> UMP + Undecaprenyl-diphospho-N-acetylmuramoyl-L-alanyl-D-glutamyl-meso-2,6-diaminopimeloyl-D-alanyl-D-alanine (R05630, EC 2.7.8.13). Catalysed by phospho-N-acetylmuramoyl-pentapeptide-transferase: CW736_06855.
* Undecaprenyl-diphospho-N-acetylmuramoyl-L-alanyl-D-glutamyl-meso-2,6-diaminopimeloyl-D-alanyl-D-alanine => Undecaprenyl-diphospho-N-acetylmuramoyl-(N-acetylglucosamine)-L-alanyl-D-glutamyl-meso-2,6-diaminopimeloyl-D-alanyl-D-alanine. Undecaprenyl-diphospho-N-acetylmuramoyl-L-alanyl-D-glutamyl-meso-2,6-diaminopimeloyl-D-alanyl-D-alanine + UDP-N-acetyl-alpha-D-glucosamine <=> Undecaprenyl-diphospho-N-acetylmuramoyl-(N-acetylglucosamine)-L-alanyl-D-glutamyl-meso-2,6-diaminopimeloyl-D-alanyl-D-alanine + UDP (R05032, EC 2.4.1.227). Catalysed by UDP-N-acetylglucosamine--N-acetylmuramyl-(pentapeptide) pyrophosphoryl-undecaprenol N-acetylglucosamine transferase: murG.
* UDP-N-acetyl-3-(1-carboxyvinyl)-D-glucosamine => UDP-N-acetylmuramate. UDP-N-acetylmuramate + NADP+ <=> UDP-N-acetyl-3-(1-carboxyvinyl)-D-glucosamine + NADPH + H+ (R03192, EC 1.3.1.98). Catalysed by UDP-N-acetylmuramate dehydrogenase: CW736_07165.
* D-Alanine <=> D-Alanyl-D-alanine. ATP + 2 D-Alanine <=> ADP + Orthophosphate + D-Alanyl-D-alanine (R01150, EC 6.3.2.4). Catalysed by D-alanine-D-alanine ligase: CW736_07255.
* trans,trans-Farnesyl diphosphate => di-trans,poly-cis-Undecaprenyl diphosphate. trans,trans-Farnesyl diphosphate + 8 Isopentenyl diphosphate <=> di-trans,poly-cis-Undecaprenyl diphosphate + 8 Diphosphate (R06447, EC 2.5.1.31). Catalysed by undecaprenyl diphosphate synthase: CW736_03560.
* di-trans,poly-cis-Undecaprenyl diphosphate => di-trans,poly-cis-Undecaprenyl phosphate. di-trans,poly-cis-Undecaprenyl diphosphate + H2O <=> di-trans,poly-cis-Undecaprenyl phosphate + Orthophosphate (R05627, EC 3.6.1.27). Catalysed by undecaprenyl-diphosphatase: CW736_03805; undecaprenyl-diphosphatase: CW736_08810.

## Other genes on the map
* CW736_05020: penicillin-binding protein [K05366; EC 2.4.99.28, 3.4.16.4]
* CW736_08410: peptidoglycan glycosyltransferase [K05366; EC 2.4.99.28, 3.4.16.4]
* pbpC (CW736_04875): penicillin-binding protein 1C [K05367; EC 2.4.99.28]
* mrdA (CW736_02325): penicillin-binding protein 2 [K05515; EC 3.4.16.4]
* CW736_06845: penicillin-binding protein [K03587; EC 3.4.16.4]

The pathway described above: Peptidoglycan biosynthesis - Nonlabens sp. MB-3u-79
KEGG pathway nob00550
Class: Metabolism > Glycan biosynthesis and metabolism

Peptidoglycan is a macromolecule made of long aminosugar strands cross-linked by short peptides. It forms the cell wall in bacteria surrounding the cytoplasmic membrane. The glycan strands are typically comprised of repeating N-acetylglucosamine (GlcNAc) and N-acetylmuramic acid (MurNAc) disaccharides. Each MurNAc is linked to a peptide of three to five amino acid residues. Disaccharide subunits are first assembled on the cytoplasmic side of the bacterial membrane on a polyisoprenoid anchor (lipid I and II). Polymerization of disaccharide subunits by transglycosylases and cross-linking of glycan strands by transpeptidases occur on the other side of the membrane. Bacterial cell wall biosynthesis inhibitors form a major class of antibiotics.
